Organism: Saitoella complicata NRRL Y-17804. Proteins placed by automatic annotation (unreviewed entries).

Sub-pathway: CTP from UDP
Step 2 of 2: CTP synthase (glutamine hydrolyzing) (EC 6.3.4.2). Genes: G7K_4964-t1 (A0A0E9NN49)
  UTP + L-glutamine + ATP + H2O = CTP + L-glutamate + ADP + phosphate + 2 H(+) [RHEA:26426]

Pathway: CTP biosynthesis via de novo pathway (pyrimidine metabolism) in Saitoella complicata NRRL Y-17804.
